Organism: Calamus simplicifolius
Source: MapMan bin assignment (PLAZA 5.0)

Genes assigned to this bin (2):
- CALSI_Maker00030553
- CALSI_Maker00039097

MapMan bin: Phytohormone action > brassinosteroid > perception and signal transduction > receptor complex > co-receptor protein kinase (BAK/SERK)
Identifier: 11.3.2.1.2
Parent bin: Phytohormone action > brassinosteroid > perception and signal transduction > receptor complex
